Tyrosine, Tryptophan, and Phenylalanine Metabolism in Demequina globuliformis NBRC 106266
Subsystem of EMBL GEMs Demequina globuliformis NBRC 106266, a genome-scale metabolic model of Demequina globuliformis NBRC 106266. It holds 19 reactions and 20 genes.
The model file names no subsystems; reactions are grouped by the subsystem or pathway that their identifiers have in BiGG, VMH, KEGG or MetaCyc, so a group may be only a fragment of its pathway.

1. 3-deoxy-D-arabino-heptulosonate 7-phosphate synthetase, EC 2.5.1.54
   D-Erythrose 4-phosphate + H2O + Phosphoenolpyruvate => 2-Dehydro-3-deoxy-D-arabino-heptonate 7-phosphate + Phosphate  (cytosol)
   Genes: WP_062079301.1

2. 3-dehydroquinate synthase, EC 4.2.3.4
   2-Dehydro-3-deoxy-D-arabino-heptonate 7-phosphate => 3-Dehydroquinate + Phosphate  (cytosol)
   Genes: WP_062078870.1

3. 3-dehydroquinate dehydratase, irreversible, EC 4.2.1.10
   3-Dehydroquinate => 3-Dehydroshikimate + H2O  (cytosol)
   Genes: WP_062078869.1

4. Shikimate dehydrogenase, EC 1.1.1.282
   3-Dehydroshikimate + H+ + NADPH <=> NADP+ + Shikimate  (cytosol)
   Genes: WP_062078940.1

5. Shikimate kinase, EC 2.7.1.71
   ATP + Shikimate => ADP + H+ + Shikimate 5-phosphate  (cytosol)
   Genes: WP_062078871.1

6. 3-phosphoshikimate 1-carboxyvinyltransferase, EC 2.5.1.19
   Phosphoenolpyruvate + Shikimate 5-phosphate <=> 5-O-(1-Carboxyvinyl)-3-phosphoshikimate + Phosphate  (cytosol)
   Genes: WP_062078526.1 or WP_083966894.1

7. Chorismate synthase, EC 4.2.3.5
   5-O-(1-Carboxyvinyl)-3-phosphoshikimate => Chorismate + Phosphate  (cytosol)
   Genes: WP_062078872.1

8. Anthranilate synthase, EC 4.1.3.27
   Chorismate + L-Glutamine => Anthranilate + L-Glutamate + H+ + Pyruvate  (cytosol)
   Genes: WP_062078660.1

9. Anthranilate phosphoribosyltransferase, EC 2.4.2.18
   Anthranilate + 5-Phospho-alpha-D-ribose 1-diphosphate => Diphosphate + N-(5-Phospho-D-ribosyl)anthranilate  (cytosol)
   Genes: WP_062079335.1

10. Phosphoribosylanthranilate isomerase (irreversible), EC 5.3.1.24
   N-(5-Phospho-D-ribosyl)anthranilate => 1-(2-Carboxyphenylamino)-1-deoxy-D-ribulose 5-phosphate  (cytosol)
   Genes: WP_062076409.1

11. Indole-3-glycerol-phosphate synthase, EC 4.1.1.48
   1-(2-Carboxyphenylamino)-1-deoxy-D-ribulose 5-phosphate + H+ => C'-(3-Indolyl)-glycerol 3-phosphate + CO2 + H2O  (cytosol)
   Genes: WP_062078668.1

12. Tryptophan synthase (indoleglycerol phosphate), EC 4.2.1.20
   C'-(3-Indolyl)-glycerol 3-phosphate + L-Serine => Glyceraldehyde 3-phosphate + H2O + L-Tryptophan  (cytosol)
   Genes: WP_062078672.1 and WP_083966891.1

13. Tryptophan synthase (indoleglycerol phosphate), EC 4.2.1.20
   C'-(3-Indolyl)-glycerol 3-phosphate => Glyceraldehyde 3-phosphate + Indole  (cytosol)
   Genes: WP_062078672.1 and WP_083966891.1

14. Tryptophan synthase (indole), EC 4.2.1.20
   Indole + L-Serine => H2O + L-Tryptophan  (cytosol)
   Genes: WP_062078672.1 and WP_083966891.1

15. Phenylalanine transaminase, EC 2.6.1.9
   2-Oxoglutarate + L-Phenylalanine <=> L-Glutamate + Phenylpyruvate  (cytosol)
   Genes: WP_062076736.1 or WP_062076821.1 or WP_062077233.1 or WP_083966664.1

16. Tyrosine transaminase, EC 2.6.1.1, 2.6.1.5, 2.6.1.57
   2-Oxoglutarate + L-Tyrosine <=> 3-(4-Hydroxyphenyl)pyruvate + L-Glutamate  (cytosol)
   Genes: WP_062076736.1 or WP_062076821.1 or WP_083966664.1

17. Chorismate mutase, EC 5.4.99.5
   Chorismate => Prephenate  (cytosol)
   Genes: WP_062078752.1

18. Prephenate dehydrogenase, EC 1.3.1.12
   NAD+ + Prephenate => 3-(4-Hydroxyphenyl)pyruvate + CO2 + NADH  (cytosol)
   Genes: WP_083966894.1

19. Prephenate dehydratase, EC 4.2.1.91
   H+ + Prephenate => CO2 + H2O + Phenylpyruvate  (cytosol)
   Genes: WP_062077331.1

Genes: WP_062079335.1, WP_062078660.1, WP_062078752.1, WP_062078872.1, WP_062079301.1, WP_062078870.1, WP_062078869.1, WP_062078668.1, WP_062076736.1, WP_062076821.1, WP_062077233.1, WP_083966664.1, WP_083966894.1, WP_062077331.1, WP_062076409.1, WP_062078526.1, WP_062078940.1, WP_062078871.1, WP_062078672.1, WP_083966891.1